Phenylalanine metabolism - Drosophila arizonae
KEGG pathway daz00360
Organism: Drosophila arizonae (Eukaryotes > Animals > Insects > Diptera)
Derived from the reference map by orthology, which does not show that the pathway is active here.
Class: Metabolism > Amino acid metabolism

[Reactions]
- Phenylpyruvate <=> L-Phenylalanine. L-Phenylalanine + 2-Oxoglutarate <=> Phenylpyruvate + L-Glutamate (R00694, EC 2.6.1.1, 2.6.1.5). Catalysed by tyrosine aminotransferase: Tat (108618277); aspartate aminotransferase, cytoplasmic: 108614748, Got1 (108615189); aspartate aminotransferase, mitochondrial: Got2 (108610561).
- Phenylpyruvate => 2-Hydroxyphenylacetate. Phenylpyruvate + Oxygen <=> 2-Hydroxyphenylacetate + CO2 (R01372, EC 1.13.11.27). Catalysed by 4-hydroxyphenylpyruvate dioxygenase: Hpd (108613498).
- Phenylacetaldehyde <=> Phenylacetic acid. Phenylacetaldehyde + NAD+ + H2O <=> Phenylacetic acid + NADH + H+ (R02536, EC 1.2.1.5). Catalysed by aldehyde dehydrogenase (NAD(P)+): Aldh-III (108616863).
- Phenylacetaldehyde <=> Phenylacetic acid. Phenylacetaldehyde + NADP+ + H2O <=> Phenylacetic acid + NADPH + H+ (R02537, EC 1.2.1.5). Catalysed by aldehyde dehydrogenase (NAD(P)+): Aldh-III.
- L-Phenylalanine => Phenethylamine. L-Phenylalanine <=> Phenethylamine + CO2 (R00699, EC 4.1.1.28). Catalysed by aromatic-L-amino-acid/L-tryptophan decarboxylase: Ddc (108611630).
- Phenethylamine <=> Phenylacetaldehyde. Phenethylamine + Oxygen + H2O <=> Phenylacetaldehyde + Ammonia + Hydrogen peroxide (R02613, EC 1.4.3.4). Catalysed by monoamine oxidase: shps (108609286).
- L-Phenylalanine => L-Tyrosine. Tetrahydrobiopterin + L-Phenylalanine + Oxygen <=> Dihydrobiopterin + L-Tyrosine + H2O (R01795, EC 1.14.16.1). Catalysed by phenylalanine-4-hydroxylase: Hn (108613106).
